Phenylalanine metabolism in Virgibacillus ihumii
Subsystem of 2686091.3 (emmamglass/ProbioticsAndWomensHealth), a genome-scale metabolic model of Virgibacillus ihumii. It holds 22 reactions and 51 genes.
The model file names no subsystems; reactions are grouped by the subsystem or pathway that their identifiers have in BiGG, VMH, KEGG or MetaCyc, so a group may be only a fragment of its pathway.
Identifiers like bce:BC4378 are KEGG genes, often of other species, which seem to stand in for this genome's matching genes.

1. Caffeoyl-CoA O-methyltransferase (rxn33688_c), EC 2.1.1.104
   S-Adenosyl-L-methionine + Caffeoyl-CoA ⇌ S-Adenosyl-homocysteine + Feruloyl-CoA + H+  (cytosol)
   Genes: bce:BC4378

2. 3-Hydroxyadipyl-Coa Dehydrogenase (rxn37809_c), EC 1.1.1.157, 1.1.1.35
   (3S)-3-Hydroxyadipyl-CoA + NAD ⇌ 3-Oxoadipyl-CoA + NADH + H+  (cytosol)
   Genes: vhl:BME96_16970 or vil:CFK37_07190 or lao:AOX59_17270

3. Succinyl-CoA:acetyl-CoA C-acyltransferase (rxn00598_c), EC 2.3.1.-, 2.3.1.16, 2.3.1.174
   Acetyl-CoA + Succinyl-CoA ⇌ 3-Oxoadipyl-CoA + CoA  (cytosol)
   Genes: pln:Plano_0365 or lao:AOX59_00200

4. 3-oxo-5,6-dehydrosuberyl-CoA thiolase (rxn38535_c), EC 2.3.1.16
   (5Z)-7-carboxy-3-oxohept-5-enoyl-CoA + CoA ⇌ 5-Carboxy-2-pentenoyl-CoA + Acetyl-CoA  (cytosol)
   Genes: nfa:NFA_41970 or vil:CFK37_07185 or vir:X953_05065

5. Acetaldehyde Dehydrogenase (Acetylating) (rxn32711_c), EC 1.2.1.10
   NAD + CoA + Acetaldehyde ⇌ NADH + Acetyl-CoA + H+  (cytosol)
   Genes: pll:I858_008615

6. 2,3-Dehydroadipyl-Coa Hydratase (rxn37816_c), EC 4.2.1.17
   (3S)-3-Hydroxyadipyl-CoA ⇌ H2O + 5-Carboxy-2-pentenoyl-CoA  (cytosol)
   Genes: dex:HWD60_13890 or vil:CFK37_07180

7. 2-(1,2-Epoxy-1,2-Dihydrophenyl)Acetyl-Coa Isomerase (rxn16678_c), EC 5.3.3.18
   2-Oxepin-2(3H)-ylideneacetyl-CoA → 2-(1,2-Epoxy-1,2-dihydrophenyl)acetyl-CoA  (cytosol)
   Genes: nfa:NFA_41970 or vil:CFK37_07185 or vir:X953_05065

8. N-Benzoylglycine amidohydrolase (rxn01037_c), EC 3.5.1.32
   Hippurate + H2O ⇌ Glycine + Benzoate  (cytosol)
   Genes: raq:Rahaq2_2892 or lap:ACP90_08685 or ngg:RG540_CH38170 or smer:DU99_02950 or pke:DLD99_12650 or ppul:RO07_09045 or pfn:HZ99_24690

9. 2-phenylacetamide amidohydrolase (rxn32389_c), EC 3.5.1.4
   2-Phenylacetamide + H2O + H+ ⇌ NH3 + PACT  (cytosol)
   Genes: lagg:B0E33_10030 or ocn:CUC15_03800 or vne:CFK40_20435 or fbt:D770_25305

10. Phenylacetate-Coa Ligase (rxn30045_c), EC 6.2.1.30
   ATP + CoA + PACT → PPi + AMP + 2 H+ + Phenylacetyl-CoA  (cytosol)
   Genes: dwd:DSCW_47150 or dba:Dbac_1405 or dalk:DSCA_28400 or vil:CFK37_07140

11. Phenylacetyl-Coa:Oxygen Oxidoreductase (1,2-Epoxidizing) (rxn16679_c), EC 1.14.13.149
   Phenylacetyl-CoA + NADPH + O2 + H+ → 2-(1,2-Epoxy-1,2-dihydrophenyl)acetyl-CoA + H2O + NADP  (cytosol)
   Genes: vil:CFK37_07170 or vil:CFK37_07155 or vil:CFK37_07165 or vil:CFK37_07160 or ruf:TH63_03540

12. phenylacetyl-CoA:quinone oxidoreductase (rxn04999_c), EC 1.17.5.1
   2 Chinone + H2O + Phenylacetyl-CoA ⇌ Phenylglyoxylyl-CoA + 2 Quinol  (cytosol)
   Genes: shd:SUTH_01621

13. phenylglyoxylyl-CoA hydrolase (rxn05047_c), EC 3.1.2.25
   H2O + Phenylglyoxylyl-CoA → CoA + H+ + Benzoylformate  (cytosol)
   Genes: shd:SUTH_01621

14. R09840 (rxn16681_c), EC 3.1.2.-
   H2O + Phenylacetyl-CoA → 2-phenylacetate + CoA + H+  (cytosol)
   Genes: pof:GS400_02645 or bfd:NCTC4823_03399

15. 2-hydroxy-6-ketononotrienedioate hydrolase (rxn04604_c), EC 3.7.1.-, 3.7.1.14
   2-Hydroxy-6-ketononatrienedioate + H2O → H+ + Fumarate + Oxopent-4-enoate  (cytosol)
   Genes: bar:GBAA_3343 or lao:AOX59_03380

16. 2-oxopent-4-enoate hydratase (rxn01893_c), EC 4.2.1.80
   Oxopent-4-enoate + H2O ⇌ 4-Hydroxy-2-oxovalerate  (cytosol)
   Genes: vne:CFK40_13845 or bcx:BCA_2153 or sale:EPH95_15030

17. 4-Hydroxy-2-Oxopentanoate Pyruvate-Lyase (Acetaldehyde-Forming) (rxn00540_c), EC 4.1.3.39
   Pyruvate + Acetaldehyde ⇌ 4-Hydroxy-2-oxovalerate  (cytosol)
   Genes: pll:I858_008610

18. 2-Hydroxy-6-Oxonona-2,4-Diene-1,9-Dioate Succinylhydrolase (rxn01895_c), EC 3.7.1.-, 3.7.1.14
   2-Hydroxy-6-oxonona-2,4-diene-1,9-dioate + H2O → Succinate + H+ + Oxopent-4-enoate  (cytosol)
   Genes: bar:GBAA_3343 or lao:AOX59_03380

19. Phenylpropanoate:NAD+ delta2-oxidoreductase (rxn01610_c), EC 1.3.1.31
   (E)-Cinnamate + NADH + H+ ⇌ Phenylpropanoate + NAD  (cytosol)
   Genes: cdy:F3K33_13795

20. Phenylalanine Transaminase (rxn38254_c), EC 2.6.1.1, 2.6.1.5, 2.6.1.57
   Phenylpyruvate + L-Glutamate ⇌ L-Phenylalanine + 2-Oxoglutarate  (cytosol)
   Genes: lao:AOX59_04645 or mdv:C5Q96_00430 or vil:CFK37_14955 or vne:CFK40_20355

21. D-Phenylalanine:2-oxoglutarate aminotransferase (rxn01156_c), EC 2.6.1.21
   D-Phenylalanine + 2-Oxoglutarate ⇌ Phenylpyruvate + D-Glutamate  (cytosol)
   Genes: lao:AOX59_17810 or vir:X953_04800

22. L-phenylalanine:NAD+ oxidoreductase (deaminating) (rxn00487_c), EC 1.4.1.20
   H2O + NAD + L-Phenylalanine ⇌ Phenylpyruvate + NADH + NH3 + H+  (cytosol)
   Genes: bfd:NCTC4823_03400 or panc:E2636_08200 or ag:BAA08816

Genes: bce:BC4378, vil:CFK37_07170, vil:CFK37_07155, vil:CFK37_07165, vil:CFK37_07160, ruf:TH63_03540, lao:AOX59_04645, mdv:C5Q96_00430, vil:CFK37_14955, vne:CFK40_20355, vhl:BME96_16970, vil:CFK37_07190, lao:AOX59_17270, vne:CFK40_13845, bcx:BCA_2153, sale:EPH95_15030, nfa:NFA_41970, vil:CFK37_07185, vir:X953_05065, raq:Rahaq2_2892, lap:ACP90_08685, ngg:RG540_CH38170, smer:DU99_02950, pke:DLD99_12650, ppul:RO07_09045, pfn:HZ99_24690, dex:HWD60_13890, vil:CFK37_07180, pll:I858_008615, lagg:B0E33_10030, ocn:CUC15_03800, vne:CFK40_20435, fbt:D770_25305, lao:AOX59_17810, vir:X953_04800, bar:GBAA_3343, lao:AOX59_03380, dwd:DSCW_47150, dba:Dbac_1405, dalk:DSCA_28400, vil:CFK37_07140, bfd:NCTC4823_03400, panc:E2636_08200, ag:BAA08816, shd:SUTH_01621, cdy:F3K33_13795, pof:GS400_02645, bfd:NCTC4823_03399, pln:Plano_0365, lao:AOX59_00200, pll:I858_008610